Organism: Lupinus albus
Source: MapMan bin assignment (PLAZA 5.0)

Genes assigned to this bin (1):
- Lalb_Chr10g0091331

MapMan bin: Coenzyme metabolism > tetrahydrofolate metabolism > dihydrofolate synthetase
Identifier: 7.5.4
Parent bin: Coenzyme metabolism > tetrahydrofolate metabolism
